Pathway: Drug metabolism - cytochrome P450 - Dalotia coriaria (greenhouse rove beetle)
KEGG pathway dcor00982
Organism: Dalotia coriaria (greenhouse rove beetle) (Eukaryotes > Animals > Insects > Coleoptera)
The steps and any description are KEGG's general ones. This genome's genes are matched to them by orthology.
Only part of this genome's gene assignments is listed here.
Class: Metabolism > Xenobiotics biodegradation and metabolism

Reactions:
* Aldophosphamide => 4-Glutathionyl cyclophosphamide. Aldophosphamide + Glutathione <=> 4-Glutathionyl cyclophosphamide + H2O (R08280, EC 2.5.1.18). Catalysed by prostaglandin-H2 D-isomerase / glutathione transferase: 135793910, 135802233.
* Aldophosphamide => Alcophosphamide. Aldophosphamide + NADH + H+ <=> Alcophosphamide + NAD+ (R08281, EC 1.1.1.1). Catalysed by S-(hydroxymethyl)glutathione dehydrogenase / alcohol dehydrogenase: 135790488, 135801627.
* 2-Phenyl-1,3-propanediol monocarbamate => 3-Carbamoyl-2-phenylpropionaldehyde. 2-Phenyl-1,3-propanediol monocarbamate + NAD+ <=> 3-Carbamoyl-2-phenylpropionaldehyde + NADH + H+ (R08306, EC 1.1.1.1). Catalysed by S-(hydroxymethyl)glutathione dehydrogenase / alcohol dehydrogenase: 135790488, 135801627.
* 4-Hydroxy-5-phenyltetrahydro-1,3-oxazin-2-one => 5-Phenyl-1,3-oxazinane-2,4-dione. 4-Hydroxy-5-phenyltetrahydro-1,3-oxazin-2-one + NAD+ <=> 5-Phenyl-1,3-oxazinane-2,4-dione + NADH + H+ (R08310, EC 1.1.1.1). Catalysed by S-(hydroxymethyl)glutathione dehydrogenase / alcohol dehydrogenase: 135790488, 135801627.
